Cell cycle organisation > DNA replication > initiation > GINS DNA replication fork maintenance complex
Punica granatum, MapMan bin assignment (PLAZA 5.0)

Identifier: 13.2.2.5
Parent bin: Cell cycle organisation > DNA replication > initiation
Child terms with annotated genes: Cell cycle organisation > DNA replication > initiation > GINS DNA replication fork maintenance complex > component PSF1 (1); Cell cycle organisation > DNA replication > initiation > GINS DNA replication fork maintenance complex > component PSF2 (1); Cell cycle organisation > DNA replication > initiation > GINS DNA replication fork maintenance complex > component PSF3 (1); Cell cycle organisation > DNA replication > initiation > GINS DNA replication fork maintenance complex > component SLD5 (1)

Cell cycle organisation > DNA replication > initiation > GINS DNA replication fork maintenance complex > component PSF1 (1):
- PGR102G1320

Cell cycle organisation > DNA replication > initiation > GINS DNA replication fork maintenance complex > component PSF2 (1):
PGR044G1343

Cell cycle organisation > DNA replication > initiation > GINS DNA replication fork maintenance complex > component PSF3 (1):
- PGR142G0483

Cell cycle organisation > DNA replication > initiation > GINS DNA replication fork maintenance complex > component SLD5 (1):
PGR031G0191
